beta-Lactam resistance - Microcella humidisoli
KEGG pathway mhum01501
Organism: Microcella humidisoli (Prokaryotes > Bacteria > Actinomycetota > Microcella)
The steps and any description are KEGG's general ones. This genome's genes are matched to them by orthology.
Class: Human Diseases > Drug resistance: antimicrobial

The beta-lactam antibiotics are the most widely used group of antibiotics, which exert their effect by interfering with the structural crosslinking of peptidoglycans in bacterial cell walls. Over the past decades, a rapid increase in the number of beta-lactam-resistant clinical isolates is observed. Bacterial resistance to beta-lactam antibiotics can be achieved by any of the following strategies: producing inactivating enzymes called beta-lactamases, altering the beta-lactam targets of penicillin-binding proteins (PBPs), reducing transport of beta-lactams into the periplasmic space via changes in porins, and using the mechanisms for exclusion of beta-lactams by way of efflux pumps. Resistance may result from intrinsic properties of organisms, through gene mutations, and through plasmid- and transposon-specified genes.

Interactions and regulation (reference wiring, genes placed by orthology):
* NNL39_05440 [penP] inhibits beta-Lactam antibiotics.
* beta-Lactam antibiotics inhibits NNL39_11110 [ftsI].

Genes:
* nagZ (NNL39_07110): beta-N-acetylhexosaminidase [K01207; EC 3.2.1.52]
* NNL39_10010: glycoside hydrolase family 3 protein [K01207; EC 3.2.1.52]
* NNL39_05440: class A beta-lactamase-related serine hydrolase [K17836; EC 3.5.2.6]
* NNL39_11110: penicillin-binding protein 2 [K03587; EC 3.4.16.4]
* NNL39_01720: ABC transporter ATP-binding protein [K02031]
